5-phospho-alpha-D-ribose 1-diphosphate biosynthesis in Bifidobacterium lemurum

Class: Metabolic intermediate biosynthesis. Proteins placed by automatic annotation (unreviewed entries).

Sub-pathway: 5-phospho-alpha-D-ribose 1-diphosphate from D-ribose 5-phosphate (route I)
Step 1 of 1: ribose-phosphate diphosphokinase (EC 2.7.6.1). Genes: prs (BLEM_1069, A0A261FUA9)
  D-ribose 5-phosphate + ATP = 5-phospho-alpha-D-ribose 1-diphosphate + AMP + H(+) [RHEA:15609]
